Organism: Camelus ferus. Proteins placed by automatic annotation (unreviewed entries).

Member: phosphoenolpyruvate carboxykinase (GTP) (EC 4.1.1.32). Genes: PCK1 (A0A8B6YGQ8), PCK2 (A0A8B8T6Q0)
  oxaloacetate + GTP = phosphoenolpyruvate + GDP + CO2 [RHEA:10388]
  L-seryl-[protein] + GTP = O-phospho-L-seryl-[protein] + GDP + H(+) [RHEA:64020]
Member: fructose-bisphosphatase (EC 3.1.3.11). Genes: FBP1 (A0A8B8SUA0)
  beta-D-fructose 1,6-bisphosphate + H2O = beta-D-fructose 6-phosphate + phosphate [RHEA:11064]
Member: glucose-6-phosphatase (EC 3.1.3.9). Genes: G6PC (S9XCU2), G6PC2 (A0A8B6YDQ0)
  D-glucose 6-phosphate + H2O = D-glucose + phosphate [RHEA:16689]
Member: triose-phosphate isomerase (EC 5.3.1.1); methylglyoxal synthase (EC 4.2.3.3). Genes: TPI1 (A0A8B8SHM6)
  D-glyceraldehyde 3-phosphate = dihydroxyacetone phosphate [RHEA:18585]
  dihydroxyacetone phosphate = methylglyoxal + phosphate [RHEA:17937]
Member: pyruvate carboxylase (EC 6.4.1.1). Genes: PC (A0A8B6YAK4)
  hydrogencarbonate + pyruvate + ATP = oxaloacetate + ADP + phosphate + H(+) [RHEA:20844]
Other members. Genes: G6PC3 (A0A8B8R5L5)

Pathway: gluconeogenesis (carbohydrate biosynthesis) in Camelus ferus.
